One subsystem of AGORA2 Bacillus sp 7 6 55CFAA CT2, a genome-scale metabolic model of Bacillus sp 7 6 55CFAA CT2, version 2.01: 12 reactions and 8 genes.

- cytosine + H2O + H+ => Ammonium + uracil in the cytosol. Cytosine Deaminase (EC 3.5.4.1), encoded by HMPREF1014_RS01965. Rhea 20608; KEGG R00974; MetaNetX MNXR96927.
- phosphate + Uridine <=> alpha-D-Ribose 1-phosphate + uracil in the cytosol. Pyrimidine-Nucleoside Phosphorylase (Uracil) (EC 2.4.2.2, 2.4.2.3), encoded by HMPREF1014_RS04000 or HMPREF1014_RS09530. Rhea 24391; KEGG R01876; MetaNetX MNXR103377.
- cytosine + alpha-D-Ribose 1-phosphate <=> Cytidine + phosphate in the cytosol. pyrimidine nucleoside phosphorylase cytosine (EC 2.4.2.2), encoded by HMPREF1014_RS04000 or HMPREF1014_RS09530. MetaNetX MNXR4547.
- Cytidine + H2O + H+ => Ammonium + Uridine in the cytosol. Cytidine Deaminase (EC 3.5.4.5), encoded by HMPREF1014_RS02905 or HMPREF1014_RS09535. Rhea 16072; KEGG R01878; MetaNetX MNXR97039.
- dCMP + H2O + H+ <=> dUMP + Ammonium in the cytosol. DCMP Deaminase (EC 3.5.4.12), encoded by HMPREF1014_RS02770. Rhea 22927; KEGG R01663; MetaNetX MNXR97185.
- dUMP + H2O => Deoxyuridine + phosphate in the cytosol. 5-Nucleotidase (dUMP) (EC 3.1.3.5, 3.1.3.89), encoded by HMPREF1014_RS09015 or HMPREF1014_RS03925. Rhea 29358; KEGG R02102; MetaNetX MNXR102028.
- 5-Methylcytosine + H2O + H+ => Ammonium + Thymine in the cytosol. 5-Methylcytosine aminohydrolase (EC 3.5.4.1), encoded by HMPREF1014_RS01965. MetaNetX MNXR83288.
- H2O + UMP => phosphate + Uridine in the cytosol. 5-Nucleotidase (UMP) (EC 3.1.3.5), encoded by HMPREF1014_RS09015 or HMPREF1014_RS03925. Rhea 29362; KEGG R00963; MetaNetX MNXR102032.
- dCMP + H2O => Deoxycytidine + phosphate in the cytosol. 5-Nucleotidase (dCMP) (EC 3.1.3.5, 3.1.3.89), encoded by HMPREF1014_RS09015 or HMPREF1014_RS03925. Rhea 29366; KEGG R01664; MetaNetX MNXR102033.
- Deoxycytidine + H2O + H+ => Deoxyuridine + Ammonium in the cytosol. Deoxycytidine Deaminase (EC 3.5.4.5), encoded by HMPREF1014_RS02905 or HMPREF1014_RS09535. Rhea 13436; KEGG R02485; MetaNetX MNXR97207.
- CMP + H2O => Cytidine + phosphate in the cytosol. 5-Nucleotidase (CMP) (EC 3.1.3.5, 3.1.3.91), encoded by HMPREF1014_RS09015 or HMPREF1014_RS03925. Rhea 29370; KEGG R00511; MetaNetX MNXR102034.
- dTMP + H2O => phosphate + Thymidine in the cytosol. 5-Nucleotidase (dTMP) (EC 3.1.3.35, 3.1.3.5, 3.1.3.89), encoded by HMPREF1014_RS03925 or HMPREF1014_RS09015. Rhea 11083; KEGG R01569; MetaNetX MNXR102035.

Genes: HMPREF1014_RS01965, HMPREF1014_RS02905, HMPREF1014_RS09535, HMPREF1014_RS02770, HMPREF1014_RS09015, HMPREF1014_RS03925, HMPREF1014_RS04000, HMPREF1014_RS09530

Subsystem: Pyrimidine catabolism